# Protein biosynthesis > organelle machinery > mitochondrial ribosome biogenesis > mitochondrial ribosome docking > ribosome docking factor (MDM38)

Organism: Zea mays
Source: MapMan bin assignment (MapMan store resource 537)

Genes assigned to this bin (3):
- LOC100501079 (LETM1-like protein)
- LOC103627398 (mitochondrial proton/calcium exchanger protein)
- LOC103646271 (mitochondrial proton/calcium exchanger protein)

Identifier: 17.6.1.1.1
Parent bin: Protein biosynthesis > organelle machinery > mitochondrial ribosome biogenesis > mitochondrial ribosome docking
